EMBL GEMs Aquisalimonas asiatica CGMCC 1 6291: Sulfur metabolism
Organism: Aquisalimonas asiatica CGMCC 1 6291
5 reactions and 1 gene.
The model file names no subsystems; reactions are grouped by the subsystem or pathway that their identifiers have in BiGG, VMH, KEGG or MetaCyc, so a group may be only a fragment of its pathway.

1. FMNH2 dependent monooxygenase
   Reduced FMN + O2 + Taurine -> Aminoacetaldehyde + FMN + H+ + H2O + Sulfite  (cytosol)

2. Aminoacetaldehyde oxidation
   Aminoacetaldehyde + H2O + NAD+ -> Glycine + 2 H+ + NADH  (cytosol)
   Genes: WP_091641498.1

3. Sulfite reductase (NADPH2), EC 1.8.1.2
   5 H+ + 3 NADPH + Sulfite -> 3 H2O + Hydrogen sulfide + 3 NADP+  (cytosol)

4. Thiosulfate Reductase, EC 2.8.1.3
   2 Reduced glutathione + Thiosulfate <-> Oxidized glutathione + Hydrogen sulfide + Sulfite  (cytosol)

5. Metanesulfonate reductase  NADPH2, EC 1.8.2.2
   3 H2O + 3 NADP+ + Methanethiol <-> 4 H+ + Methanesulfonate + 3 NADPH  (cytosol)